A0A3L6EKF5
Organism: Zea mays

Ligands in cell-cell communication lists:
- A0A3L6DUG9: listed by PlantPhoneDB; from orthologs
- B4FV48: listed by PlantPhoneDB; from orthologs
- B6T883: listed by PlantPhoneDB; from orthologs
- cc4: listed by PlantPhoneDB; from orthologs